Organism: Mus musculus (translated from human by orthology)

Regulation collected from pathway and interaction resources:
Phosphorylation at Ser454 by Prkaca [HPRD, PhosphoSite, SIGNOR, phosphoELM; PMID 22148433]

Target: Pold3
Identifier: Q9EQ28
Protein name: DNA polymerase delta subunit 3